# Bacterial invasion of epithelial cells - Equus asinus (ass)
KEGG pathway eai05100
Organism: Equus asinus (ass) (Eukaryotes > Animals > Mammals > Perissodactyla)
The steps and any description are KEGG's general ones. This genome's genes are matched to them by orthology.
Class: Human Diseases > Infectious disease: bacterial

[Interactions and regulation (reference wiring, genes placed by orthology)]
  CDH1 activates CTNNB1.
  CTNNB1 is linked to CTNNA3/CTNNA2/CTNNA1 and ARHGAP10 (relation type not given).
  ARHGAP10 activates ACTB/ACTG1/106842058 [ACTB_G1].
  CBL ubiquitinates MET.
  MET phosphorylates GAB1.
  GAB1 activates PIK3R3 group (PIK3R3, PIK3R2, PIK3R1, PIK3CA, PIK3CD, PIK3CB) and CRK/CRKL.
  PIK3R3 group activates CDC42.
  CDC42 activates WASL.
  WASL activates ACTR2 group (ACTR2, ACTR3B, ACTR3, ARPC5L, ARPC5, ARPC3, ARPC1B, ARPC1A, ARPC2, 106839377 [ARPC3], 106831253 [ARPC1A_B]).
  ACTR2 group activates ACTB/ACTG1/106842058 [ACTB_G1].
  CRK/CRKL activates DOCK1.
  DOCK1 activates RAC1.
  RAC1 activates WASF1/WASF2.
  WASF1/WASF2 activates ACTR2 group.
  SRC activates HCLS1/CTTN and PTK2.
  HCLS1/CTTN activates DNM3/DNM1/DNM2.
  PTK2 activates BCAR1.
  BCAR1 phosphorylates PXN.
  PXN activates ACTB/ACTG1/106842058 [ACTB_G1].
  FN1 activates ITGA5/ITGB1.
  ITGA5/ITGB1 activates ILK.
  ILK phosphorylates PXN.
  ARHGEF26 activates RHOG/106828872 [RHOG].
  RHOG/106828872 [RHOG] activates ELMO1/ELMO2/ELMO3.
  ELMO1/ELMO2/ELMO3 activates DOCK1.
  RHOA activates ACTB/ACTG1/106842058 [ACTB_G1].
  VCL activates ACTB/ACTG1/106842058 [ACTB_G1].

[Genes]
  PIK3CA (106829313): phosphatidylinositol 4,5-bisphosphate 3-kinase catalytic subunit alpha isoform isoform X1 [K00922; EC 2.7.1.153]
  PIK3CD (106836695): phosphatidylinositol 4,5-bisphosphate 3-kinase catalytic subunit delta isoform isoform X1 [K00922; EC 2.7.1.153]
  PIK3CB (106838100): phosphatidylinositol 4,5-bisphosphate 3-kinase catalytic subunit beta isoform [K00922; EC 2.7.1.153]
  DNM3 (106833823): dynamin-3 isoform X1 [K01528; EC 3.6.5.5]
  DNM1 (106845444): dynamin-1 isoform X1 [K01528; EC 3.6.5.5]
  CTNNB1 (106828390): catenin beta-1 [K02105]
  PIK3R3 (106822593): phosphoinositide-3-kinase regulatory subunit alpha/beta/delta [K02649]
  PIK3R2 (106824993): LOW QUALITY PROTEIN: phosphatidylinositol 3-kinase regulatory subunit beta [K02649]
  PIK3R1 (106840141): phosphatidylinositol 3-kinase regulatory subunit alpha isoform X2 [K02649]
  RAC1 (106840518): ras-related C3 botulinum toxin substrate 1 isoform X1 [K04392]
  CDC42 (106840004): cell division control protein 42 homolog isoform X1 [K04393]
  CRK (106822010): adapter molecule crk isoform X1 [K04438]
  CRKL (106848274): crk-like protein [K04438]
  RHOA (106830690): transforming protein RhoA [K04513]
  CLTA (106826849): clathrin light chain A isoform X1 [K04644]
  CLTB (106821926): clathrin light chain B isoform X1 [K04645]
  CLTC (106841141): clathrin heavy chain 1 isoform X1 [K04646]
  CBL (106840308): E3 ubiquitin-protein ligase CBL isoform X1 [K04707; EC 2.3.2.27]
  MET (106829287): hepatocyte growth factor receptor [K05099; EC 2.7.10.1]
  CDH1 (106822455): cadherin-1 [K05689]
  CTNNA3 (106825265): catenin alpha-3 [K05691]
  CTNNA2 (106832269): catenin alpha-2 isoform X1 [K05691]
  CTNNA1 (106839218): catenin alpha-1 [K05691]
  ACTB (106827323): actin, cytoplasmic 1 [K05692]
  106842058: actin, cytoplasmic 2-like [K05692]
  ACTG1 (106845778): actin, cytoplasmic 2 [K05692]
  VCL (106843547): vinculin isoform X1 [K05700]
  SRC (106835088): proto-oncogene tyrosine-protein kinase Src [K05704; EC 2.7.10.2]
  FN1 (106832715): LOW QUALITY PROTEIN: fibronectin [K05717]
  ITGB1 (106836617): integrin beta-1 isoform X1 [K05719]
  PTK2 (106846305): focal adhesion kinase 1 isoform X1 [K05725; EC 2.7.10.2]
  BCAR1 (106835699): breast cancer anti-estrogen resistance protein 1 isoform X2 [K05726]
  WASF2 (106839098): wiskott-Aldrich syndrome protein family member 2 [K05748]
  WASF1 (106829752): wiskott-Aldrich syndrome protein family member 1 isoform X1 [K05753]
  ARPC5L (106830819): actin-related protein 2/3 complex subunit 5-like protein [K05754]
  ARPC5 (106836996): actin-related protein 2/3 complex subunit 5 [K05754]
  106839377: LOW QUALITY PROTEIN: actin-related protein 2/3 complex subunit 3-like [K05756]
  ARPC3 (106842283): actin-related protein 2/3 complex subunit 3 [K05756]
  106831253: LOW QUALITY PROTEIN: actin-related protein 2/3 complex subunit 1A-like [K05757]
  ARPC1B (106840492): actin-related protein 2/3 complex subunit 1B [K05757]
  ARPC1A (106840498): actin-related protein 2/3 complex subunit 1A [K05757]
  ARPC2 (106838445): actin-related protein 2/3 complex subunit 2 [K05758]
  PXN (106844784): paxillin isoform X1 [K05760]
  HCLS1 (106823707): cortactin [K06106]
  CTTN (106828695): cortactin [K06106]
  ILK (106838181): integrin-linked protein kinase isoform X1 [K06272; EC 2.7.11.1]
  CAV1 (106829272): caveolin-1 isoform X1 [K06278]
  SHC1 (106828516): SHC-transforming protein 1 isoform X3 [K06279]
  ITGA5 (106828260): integrin alpha-5 [K06484]
  106828872: rho-related GTP-binding protein RhoG-like [K07863]
  RHOG (106831642): LOW QUALITY PROTEIN: rho-related GTP-binding protein RhoG [K07863]
  GAB1 (106829157): GRB2-associated-binding protein 1 isoform X1 [K09593]
  ELMO1 (106830866): engulfment and cell motility protein 1 isoform X1 [K12366]
  CAV2 (106829266): caveolin-2 [K12958]
  CAV3 (106841765): caveolin-3 [K12959]
  DOCK1 (106823583): dedicator of cytokinesis protein 1 isoform X1 [K13708]
  MAD2L2 (106836702): mitotic spindle assembly checkpoint protein MAD2B [K13728]
  ARHGAP10 (106829180): Rho GTPase-activating protein 10 [K13736]
  SEPTIN1 (106831842): septin 1 [K13737]
  CD2AP (106827030): CD2-associated protein [K13738]
  ARHGEF26 (106836592): Rho guanine nucleotide exchange factor 26 [K13744]
  SEPTIN12 (106826074): septin-12 isoform X1 [K16938]
  SEPTIN9 (106830350): septin-9 isoform X5 [K16938]
  SEPTIN3 (106848515): neuronal-specific septin-3 isoform X1 [K16938]
  SEPTIN8 (106841011): septin-8 isoform X2 [K16939]
  SEPTIN6 (106841506): septin-6 isoform X1 [K16939]
  SEPTIN11 (106846628): septin-11 isoform X2 [K16939]
  SEPTIN2 (106832223): septin-2 [K16942]
  ACTR2 (106828353): actin-related protein 2 [K17260]
  SHC2 (106834253): LOW QUALITY PROTEIN: SHC-transforming protein 2 [K17447]
  SHC3 (106841633): LOW QUALITY PROTEIN: SHC-transforming protein 3 [K17448]
  SHC4 (106838625): SHC-transforming protein 4 [K17449]
  ACTR3B (106823350): actin-related protein 3B isoform X1 [K18584]
  ACTR3 (106842466): actin-related protein 3 [K18584]
  ELMO2 (106843050): engulfment and cell motility protein 2 [K18985]
  ELMO3 (106822439): engulfment and cell motility protein 3 [K19241]
  DNM2 (106846633): dynamin-2 isoform X1 [K23484; EC 3.6.5.5]
  WASL (106829871): neural Wiskott-Aldrich syndrome protein isoform X1 [K23612]
